Sucrose biosynthesis in Gloeocapsopsis dulcis AAB1 = 1H9

Class: Glycan biosynthesis. Proteins placed by automatic annotation (unreviewed entries).

Sub-pathway: sucrose from D-fructose 6-phosphate and UDP-alpha-D-glucose
Step 2 of 2: sucrose-phosphate phosphatase (EC 3.1.3.24). Genes: BWI75_09110 (W8P5C0)
  sucrose 6(F)-phosphate + H2O = sucrose + phosphate [RHEA:19289]
